Organism: Pseudomonas frederiksbergensis. Proteins placed by automatic annotation (unreviewed entries).

Other members. Genes: lspA (BLL42_17430, A0A1J0ENL5), lspA (BK666_25945, A0A423JSE6)

Pathway: lipoprotein biosynthesis (signal peptide cleavage) (protein modification) in Pseudomonas frederiksbergensis.
